Chorismate biosynthesis in Melghirimyces algeriensis

Class: Metabolic intermediate biosynthesis. Proteins placed by automatic annotation (unreviewed entries).

Sub-pathway: chorismate from D-erythrose 4-phosphate and phosphoenolpyruvate
Step 2 of 7: 3-dehydroquinate synthase (EC 4.2.3.4). Genes: aroB (SAMN06264849_101574, A0A521B6C8)
  7-phospho-2-dehydro-3-deoxy-D-arabino-heptonate = 3-dehydroquinate + phosphate [RHEA:21968]
Step 3 of 7: 3-dehydroquinate dehydratase (EC 4.2.1.10). Genes: aroQ (SAMN06264849_101412, A0A521AYC0)
  3-dehydroquinate = 3-dehydroshikimate + H2O [RHEA:21096]
Step 4 of 7: shikimate dehydrogenase (NADP(+)) (EC 1.1.1.25); quinate/shikimate dehydrogenase [NAD(P)(+)] (EC 1.1.1.282); quinate/shikimate dehydrogenase (NAD(+)) (EC 1.1.1.24). Genes: aroE (SAMN06264849_102452, A0A521BUW5)
  shikimate + NADP(+) = 3-dehydroshikimate + NADPH + H(+) [RHEA:17737]
  L-quinate + NAD(+) = 3-dehydroquinate + NADH + H(+) [RHEA:22364]
  shikimate + NAD(+) = 3-dehydroshikimate + NADH + H(+) [RHEA:17741]
Step 5 of 7: shikimate kinase (EC 2.7.1.71). Genes: aroK (SAMN06264849_102303, A0A521BQ66)
  shikimate + ATP = 3-phosphoshikimate + ADP + H(+) [RHEA:13121]
Step 6 of 7: 3-phosphoshikimate 1-carboxyvinyltransferase (EC 2.5.1.19). Genes: aroA (SAMN06264849_101584, A0A521B6V9)
  3-phosphoshikimate + phosphoenolpyruvate = 5-O-(1-carboxyvinyl)-3-phosphoshikimate + phosphate [RHEA:21256]
Step 7 of 7: chorismate synthase (EC 4.2.3.5). Genes: aroC (SAMN06264849_101573, A0A521B6A3)
  5-O-(1-carboxyvinyl)-3-phosphoshikimate = chorismate + phosphate [RHEA:21020]
